A KEGG organism pathway
Organism: Blautia hansenii (Prokaryotes > Bacteria > Clostridia > Blautia)
Derived from the reference map by orthology, which does not show that the pathway is active here.

Reaction sequence 1
1) L-Aspartate => Iminoaspartate. L-Aspartate + Oxygen <=> Iminoaspartate + Hydrogen peroxide (R00481, EC 1.4.3.16). Catalysed by L-aspartate oxidase: CGC63_08865.
2) Iminoaspartate => Quinolinate. Quinolinate + 2 H2O + Orthophosphate <=> Iminoaspartate + Glycerone phosphate (R04292, EC 2.5.1.72). Catalysed by quinolinate synthase: CGC63_08870.
3) Quinolinate => Nicotinate D-ribonucleotide. Nicotinate D-ribonucleotide + Diphosphate + CO2 <=> Quinolinate + 5-Phospho-alpha-D-ribose 1-diphosphate (R03348, EC 2.4.2.19). Catalysed by nicotinate-nucleotide pyrophosphorylase (carboxylating): nadC (CGC63_08860).
4) Nicotinate D-ribonucleotide <=> Deamino-NAD+. ATP + Nicotinate D-ribonucleotide <=> Diphosphate + Deamino-NAD+ (R03005, EC 2.7.7.18). Catalysed by nicotinate-nucleotide adenylyltransferase: CGC63_08465.
5) Deamino-NAD+ => NAD+. ATP + Deamino-NAD+ + L-Glutamine + H2O <=> AMP + Diphosphate + NAD+ + L-Glutamate (R00257, EC 6.3.5.1). Catalysed by NAD+ synthase (glutamine-hydrolysing): CGC63_13020.

Further reactions
- Nicotinate D-ribonucleotide <=> Nicotinate. Nicotinate D-ribonucleotide + Diphosphate + ADP + Orthophosphate <=> Nicotinate + 5-Phospho-alpha-D-ribose 1-diphosphate + ATP + H2O + H+ (R01724, EC 6.3.4.21). Catalysed by nicotinate phosphoribosyltransferase: CGC63_00255.
- Nicotinate D-ribonucleotide => Nicotinate D-ribonucleoside. Nicotinate D-ribonucleotide + H2O <=> Nicotinate D-ribonucleoside + Orthophosphate (R03346, EC 3.1.3.5). Catalysed by 5'-nucleotidase: CGC63_11910.
- Nicotinate D-ribonucleoside <=> Nicotinate. Nicotinate D-ribonucleoside + Orthophosphate <=> Nicotinate + alpha-D-Ribose 1-phosphate + H+ (R02295, EC 2.4.2.1). Catalysed by purine-nucleoside phosphorylase: CGC63_14000.
- Deamino-NAD+ => Nicotinate D-ribonucleotide. Deamino-NAD+ + H2O <=> AMP + Nicotinate D-ribonucleotide (R03004, EC 3.6.1.22). Catalysed by NAD+ diphosphatase: CGC63_11080.
- NAD+ => Nicotinamide D-ribonucleotide. NAD+ + H2O <=> AMP + Nicotinamide D-ribonucleotide (R00103, EC 3.6.1.22). Catalysed by NAD+ diphosphatase: CGC63_11080.
- Nicotinamide D-ribonucleotide <=> NAD+. ATP + Nicotinamide D-ribonucleotide <=> Diphosphate + NAD+ (R00137, EC 2.7.7.18). Catalysed by nicotinate-nucleotide adenylyltransferase: CGC63_08465.
- NAD+ => NADP+. ATP + NAD+ <=> ADP + NADP+ (R00104, EC 2.7.1.23). Catalysed by NAD+ kinase: CGC63_10650.
- NAD+ => Nicotinamide. NAD+ + Histone N6-acetyl-L-lysine + H2O <=> Nicotinamide + Histone-L-lysine + O-Acetyl-ADP-ribose + H+ (R10633, EC 2.3.1.286). Catalysed by NAD-dependent protein deacetylase/lipoamidase: CGC63_03110.
- NAD+ => Nicotinamide. NAD+ + Protein N6-acetyl-L-lysine + H2O <=> Nicotinamide + Protein lysine + O-Acetyl-ADP-ribose + H+ (R10634, EC 2.3.1.286). Catalysed by NAD-dependent protein deacetylase/lipoamidase: CGC63_03110.
- Nicotinamide D-ribonucleotide => Nicotinamide-beta-riboside. Nicotinamide D-ribonucleotide + H2O <=> Nicotinamide-beta-riboside + Orthophosphate (R02323, EC 3.1.3.5). Catalysed by 5'-nucleotidase: CGC63_11910.
- Nicotinamide-beta-riboside <=> Nicotinamide. Nicotinamide-beta-riboside + Orthophosphate <=> Nicotinamide + alpha-D-Ribose 1-phosphate (R02294, EC 2.4.2.1). Catalysed by purine-nucleoside phosphorylase: CGC63_14000.

The pathway described above: Nicotinate and nicotinamide metabolism - Blautia hansenii
KEGG pathway bhan00760
Class: Metabolism > Metabolism of cofactors and vitamins

Modules complete in this genome
- NAD biosynthesis, aspartate => quinolinate => NAD (M00115)
